L-valine biosynthesis in Flagellimonas hadalis

Class: Amino-acid biosynthesis. Proteins placed by automatic annotation (unreviewed entries).

Sub-pathway: L-valine from pyruvate
Step 1 of 4: acetolactate synthase (EC 2.2.1.6). Genes: ilvN (FOT42_002435, A0A5N5ITD9), ilvB (FOT42_002445, A0A5N5IXE5)
  2 pyruvate + H(+) = (2S)-2-acetolactate + CO2 [RHEA:25249]
Step 2 of 4: ketol-acid reductoisomerase (NADP(+)) (EC 1.1.1.86); ketol-acid reductoisomerase [NAD(P)(+)] (EC 1.1.1.383). Genes: ilvC (FOT42_002430, A0A5N5J6X1)
  (2R)-2,3-dihydroxy-3-methylbutanoate + NADP(+) = (2S)-2-acetolactate + NADPH + H(+) [RHEA:22068]
  (2R,3R)-2,3-dihydroxy-3-methylpentanoate + NADP(+) = (S)-2-ethyl-2-hydroxy-3-oxobutanoate + NADPH + H(+) [RHEA:13493]
Step 3 of 4: dihydroxy-acid dehydratase (EC 4.2.1.9). Genes: ilvD (FOT42_002450, A0A5N5IUD4)
  (2R,3R)-2,3-dihydroxy-3-methylpentanoate = (S)-3-methyl-2-oxopentanoate + H2O [RHEA:27694]
  (2R)-2,3-dihydroxy-3-methylbutanoate = 3-methyl-2-oxobutanoate + H2O [RHEA:24809]
Step 4 of 4: branched-chain-amino-acid transaminase (EC 2.6.1.42). Genes: FOT42_010930 (A0A5N5IT30)
  L-leucine + 2-oxoglutarate = 4-methyl-2-oxopentanoate + L-glutamate [RHEA:18321]
  L-isoleucine + 2-oxoglutarate = (S)-3-methyl-2-oxopentanoate + L-glutamate [RHEA:24801]
  L-valine + 2-oxoglutarate = 3-methyl-2-oxobutanoate + L-glutamate [RHEA:24813]
Step 4 of 4: branched-chain-amino-acid transaminase (EC 2.6.1.42). Genes: FOT42_011710 (A0A5N5J2I2)
  L-leucine + 2-oxoglutarate = 4-methyl-2-oxopentanoate + L-glutamate [RHEA:18321]
  L-valine + 2-oxoglutarate = 3-methyl-2-oxobutanoate + L-glutamate [RHEA:24813]
  L-isoleucine + 2-oxoglutarate = (S)-3-methyl-2-oxopentanoate + L-glutamate [RHEA:24801]
